Malonyl-CoA biosynthesis in Zhongshania aliphaticivorans

Class: Lipid metabolism. Proteins placed by automatic annotation (unreviewed entries).

Sub-pathway: malonyl-CoA from acetyl-CoA
Step 1 of 1: biotin carboxylase (EC 6.3.4.14). Genes: accC (IHBHHGIJ_00689, A0A5S9N667)
  N(6)-biotinyl-L-lysyl-[protein] + hydrogencarbonate + ATP = N(6)-carboxybiotinyl-L-lysyl-[protein] + ADP + phosphate + H(+) [RHEA:13501]
Step 1 of 1: acetyl-CoA carboxytransferase (EC 2.1.3.15). Genes: accA (IHBHHGIJ_01071, A0A5S9MPK3), accD (IHBHHGIJ_01423, A0A5S9QE11)
  N(6)-carboxybiotinyl-L-lysyl-[protein] + acetyl-CoA = N(6)-biotinyl-L-lysyl-[protein] + malonyl-CoA [RHEA:54728]
